Organism: Spirosoma linguale DSM 74. Proteins placed by automatic annotation (unreviewed entries).

Member: phosphatidylglycerol--prolipoprotein diacylglyceryl transferase (EC 2.5.1.145). Genes: lgt (Slin_1084, D2QK13)
  L-cysteinyl-[prolipoprotein] + a 1,2-diacyl-sn-glycero-3-phospho-(1'-sn-glycerol) = an S-1,2-diacyl-sn-glyceryl-L-cysteinyl-[prolipoprotein] + sn-glycerol 1-phosphate + H(+) [RHEA:56712]

Pathway: lipoprotein biosynthesis (diacylglyceryl transfer) (protein modification) in Spirosoma linguale DSM 74.
